A KEGG organism pathway
Organism: Candidatus Formimonas warabiya (Prokaryotes > Bacteria > Clostridia > Formimonas)
Derived from the reference map by orthology, which does not show that the pathway is active here.

Genes
* DCMF_03400: single-stranded-DNA-specific exonuclease RecJ [K07462; EC 3.1.-.-]
* DCMF_16990: single-stranded DNA-binding protein [K03111]
* DCMF_18060: hypothetical protein [K03629]
* DCMF_23515: DNA repair protein RecO [K03584]
* DCMF_18225: recombination protein RecR [K06187]
* DCMF_05000: recombinase RecA [K03553]
* DCMF_02300: DNA polymerase I [K02335; EC 2.7.7.7]
* DCMF_03335: Holliday junction DNA helicase RuvA [K03550]
* DCMF_03340: Holliday junction DNA helicase RuvB [K03551; EC 5.6.2.4]
* DCMF_03330: crossover junction endodeoxyribonuclease RuvC [K01159; EC 3.1.21.10]
* DCMF_07735: ATP-dependent DNA helicase RecG [K03655; EC 5.6.2.4]
* DCMF_01550: recombinase RecD [K03581; EC 3.1.11.5]
* DCMF_01765: DNA polymerase III subunit alpha [K02337; EC 2.7.7.7]
* DCMF_06815: DNA polymerase III subunit alpha [K03763; EC 2.7.7.7]
* DCMF_18055: DNA polymerase III subunit beta [K02338; EC 2.7.7.7]
* DCMF_18215: hypothetical protein [K02343; EC 2.7.7.7]
* DCMF_11820: DNA polymerase III subunit delta [K02340; EC 2.7.7.7]
* DCMF_18435: hypothetical protein [K02341; EC 2.7.7.7]
* DCMF_07085: hypothetical protein [K02342; EC 2.7.7.7]
* DCMF_07840: primosomal protein N' [K04066; EC 5.6.2.4]

This pathway is Homologous recombination - Candidatus Formimonas warabiya.
KEGG pathway fwa03440
Class: Genetic Information Processing > Replication and repair

Homologous recombination (HR) is essential for the accurate repair of DNA double-strand breaks (DSBs), potentially lethal lesions. HR takes place in the late S-G2 phase of the cell cycle and involves the generation of a single-stranded region of DNA, followed by strand invasion, formation of a Holliday junction, DNA synthesis using the intact strand as a template, branch migration and resolution. It is investigated that RecA/Rad51 family proteins play a central role. The breast cancer susceptibility protein Brca2 and the RecQ helicase BLM (Bloom syndrome mutated) are tumor suppressors that maintain genome integrity, at least in part, through HR.
